7-cyano-7-deazaguanine biosynthesis in Chitinivibrio alkaliphilus ACht1

Class: Purine metabolism. Proteins placed by automatic annotation (unreviewed entries).

Member: 6-carboxytetrahydropterin synthase (EC 4.1.2.50). Genes: CALK_2530 (U7D527), CALK_2357 (U7D5F0)
  7,8-dihydroneopterin 3'-triphosphate + H2O = 6-carboxy-5,6,7,8-tetrahydropterin + triphosphate + acetaldehyde + 2 H(+) [RHEA:27966]
Member: 7-carboxy-7-deazaguanine synthase (EC 4.3.99.3). Genes: queE (CALK_2358, U7D6T5)
  6-carboxy-5,6,7,8-tetrahydropterin + H(+) = 7-carboxy-7-carbaguanine + NH4(+) [RHEA:27974]
Member: 7-cyano-7-deazaguanine synthase (EC 6.3.4.20). Genes: queC (CALK_2359, U7D4A2)
  7-carboxy-7-carbaguanine + NH4(+) + 2 ATP = 7-cyano-7-carbaguanine + 2 AMP + 2 diphosphate + 2 H(+) [RHEA:27982]
